Organism: Glonium stellatum. Proteins placed by automatic annotation (unreviewed entries).

Sub-pathway: CTP from UDP
Step 2 of 2: CTP synthase (glutamine hydrolyzing) (EC 6.3.4.2). Genes: AOQ84DRAFT_376212 (A0A8E2F218)
  UTP + L-glutamine + ATP + H2O = CTP + L-glutamate + ADP + phosphate + 2 H(+) [RHEA:26426]

Pathway: CTP biosynthesis via de novo pathway (pyrimidine metabolism) in Glonium stellatum.
